Pathway: D-Amino acid metabolism - Penaeus chinensis (fleshy prawn)
KEGG pathway pchn00470
Organism: Penaeus chinensis (fleshy prawn) (Eukaryotes > Animals > other Arthropods > Crustaceans)
Projected from a reference pathway through KEGG orthologs, so not all of it need apply to this organism.
Class: Metabolism > Metabolism of other amino acids

[Reactions]
* cis-4-Hydroxy-D-proline => 1-Pyrroline-4-hydroxy-2-carboxylate. cis-4-Hydroxy-D-proline + Oxygen <=> 1-Pyrroline-4-hydroxy-2-carboxylate + Hydrogen peroxide (R04221, EC 1.4.3.3). Catalysed by D-amino-acid oxidase: 125041240.
* D-Ornithine => 5-Amino-2-oxopentanoic acid. D-Ornithine + H2O + Oxygen <=> 5-Amino-2-oxopentanoic acid + Ammonia + Hydrogen peroxide (R02457, EC 1.4.3.3). Catalysed by D-amino-acid oxidase: 125041240.
* D-Arginine => 5-Guanidino-2-oxopentanoate. D-Arginine + H2O + Oxygen <=> 5-Guanidino-2-oxopentanoate + Ammonia + Hydrogen peroxide (R02923, EC 1.4.3.3). Catalysed by D-amino-acid oxidase: 125041240.
* L-Alanine <=> D-Alanine (R00401, EC 5.1.1.1). Catalysed by alanine racemase: 125033556.
* D-Aspartate => Oxaloacetate. D-Aspartate + H2O + Oxygen <=> Oxaloacetate + Ammonia + Hydrogen peroxide (R00359, EC 1.4.3.1). Catalysed by D-aspartate oxidase: 125039369, Daao1 (125039540).
* D-Glutamine => D-Glutamate. D-Glutamine + H2O <=> D-Glutamate + Ammonia (R01579, EC 3.5.1.2). Catalysed by glutaminase: 125024978, 125041162.
* L-Serine <=> D-Serine (R00589, EC 5.1.1.18). Catalysed by serine racemase: 125046522, 125046590.
* D-Serine <=> Pyruvate. D-Serine <=> Pyruvate + Ammonia (R00221, EC 4.3.1.18). Catalysed by D-serine ammonia-lyase: 125037386.
* D-Proline => 1-Pyrroline-2-carboxylate. D-Proline + Oxygen <=> 1-Pyrroline-2-carboxylate + Hydrogen peroxide (R02894, EC 1.4.3.3). Catalysed by D-amino-acid oxidase: 125041240.
* meso-2,6-Diaminoheptanedioate => L-Lysine. meso-2,6-Diaminoheptanedioate <=> L-Lysine + CO2 (R00451, EC 4.1.1.20). Catalysed by diaminopimelate decarboxylase: 125042798.
